Pathway: Nitrogen metabolism - Bradyrhizobium septentrionale
KEGG pathway bsep00910
Organism: Bradyrhizobium septentrionale (Prokaryotes > Bacteria > Alphaproteobacteria > Bradyrhizobium)
Derived from the reference map by orthology, which does not show that the pathway is active here.
Class: Metabolism > Energy metabolism

The biological process of the nitrogen cycle is a complex interplay among many microorganisms catalyzing different reactions, where nitrogen is found in various oxidation states ranging from +5 in nitrate to -3 in ammonia. The core nitrogen cycle involves four reduction pathways and two oxidation pathways. Nitrogen fixation is the process of reducing atmospheric molecular nitrogen to ammonia, a biologically useful reduced form incorporated into amino acids and other vital compounds. The ability of fixing atmospheric nitrogen by the nitrogenase enzyme complex is present in restricted prokaryotes (diazotrophs). The other reduction pathways are assimilatory nitrate reduction and dissimilatory nitrate reduction both for conversion to ammonia, and denitrification. Denitrification is a respiration in which nitrate or nitrite is reduced as a terminal electron acceptor under low oxygen or anoxic conditions, producing gaseous nitrogen compounds (N2, NO and N2O) to the atmosphere. The two oxidation pathways are nitrification and anaerobic ammonium oxidation (anammox). Nitrification is the oxidation of ammonia (NH3) with oxygen into nitrite followed by the oxidation of nitrite into nitrate. The first step is performed by ammonia-oxidizing microorganisms (e.g., Nitrosomonas and Nitrosococcus) and the second step by nitrite-oxidizing microorganisms (e.g., Nitrobacter). Anammox is a biochemical process of oxidizing ammonium (NH4+) into dinitrogen gas (N2) using nitrite as an electron acceptor. It occurs in the anammoxosome, a membrane bound compartment inside the cytoplasm, of anammox bacteria (e.g., Planctomycetes).

Assimilatory nitrate reduction, nitrate => ammonia (module M00531, complete in this genome)
(1) Nitrate <=> Nitrite. Nitrite + Acceptor + H2O <=> Nitrate + Reduced acceptor (R00798, EC 1.7.99.-). Catalysed by assimilatory nitrate reductase catalytic subunit: HAP48_0044155; nitrate reductase (cytochrome): napA (HAP48_0031935); nitrate reductase (cytochrome), electron transfer subunit: HAP48_0031940.
(2) Nitrite => Ammonia. Ammonia + 3 NAD+ + 2 H2O <=> Nitrite + 3 NADH + 3 H+ (R00787, EC 1.7.1.4). Catalysed by nitrite reductase [NAD(P)H] small subunit: nirD (HAP48_0044160); nitrite reductase [NAD(P)H] large subunit: nirB (HAP48_0044165). Alternatively: Ammonia + 3 NADP+ + 2 H2O <=> Nitrite + 3 NADPH + 3 H+ (R00789, EC 1.7.1.4). Catalysed by nitrite reductase [NAD(P)H] small subunit: nirD; nitrite reductase [NAD(P)H] large subunit: nirB.

Further reactions
Nitrogen => Ammonia. 16 ATP + Nitrogen + 8 Reduced ferredoxin + 8 H+ + 16 H2O <=> 16 Orthophosphate + 16 ADP + 8 Oxidized ferredoxin + 2 Ammonia + Hydrogen (R05185, EC 1.18.6.1). Catalysed by nitrogenase molybdenum-iron protein alpha chain: nifD (HAP48_0024260); nitrogenase iron protein NifH: nifH (HAP48_0024490); nitrogenase molybdenum-iron protein beta chain: nifK (HAP48_0024265).
Nitrate => Nitrite. 2 Ferrocytochrome + Nitrate <=> 2 Ferricytochrome + Nitrite + H2O (R03071, EC 1.9.6.1). Catalysed by nitrate reductase (cytochrome): napA.
Ammonia => L-Glutamine. ATP + L-Glutamate + Ammonia <=> ADP + Orthophosphate + L-Glutamine (R00253, EC 6.3.1.2). Catalysed by glutamine synthetase: HAP48_0011970, HAP48_0036330, glnA (HAP48_0040920).
L-Glutamate <=> Ammonia. L-Glutamate + NAD+ + H2O <=> 2-Oxoglutarate + Ammonia + NADH + H+ (R00243, EC 1.4.1.2). Catalysed by glutamate dehydrogenase: HAP48_0024940.
L-Glutamate <=> Ammonia. L-Glutamate + NADP+ + H2O <=> 2-Oxoglutarate + Ammonia + NADPH + H+ (R00248, EC 1.4.1.13). Catalysed by glutamate synthase (NADPH) large chain: gltB (HAP48_0021120); glutamate synthase (NADPH) small chain: HAP48_0021115.
L-Glutamine => L-Glutamate. 2 L-Glutamate + NADP+ <=> L-Glutamine + 2-Oxoglutarate + NADPH + H+ (R00114, EC 1.4.1.13). Catalysed by glutamate synthase (NADPH) large chain: gltB; glutamate synthase (NADPH) small chain: HAP48_0021115.
CO2 => HCO3-. HCO3- + H+ <=> CO2 + H2O (R10092, EC 4.2.1.1). Catalysed by carbonic anhydrase: HAP48_0005790, HAP48_0014430, HAP48_0046915.
HCO3- + Cyanate => Carbamate. Cyanate + H+ + HCO3- <=> CO2 + Carbamate (R03546, EC 4.2.1.104). Catalysed by cyanate lyase: cynS (HAP48_0046330).
2-Nitropropane => Nitrite. Ethylnitronate + Oxygen + Reduced FMN <=> Acetaldehyde + Nitrite + FMN + H2O (R00025, EC 1.13.12.16). Catalysed by nitronate monooxygenase: HAP48_0010305, HAP48_0020395, HAP48_0020425, HAP48_0041760, HAP48_0041765.
Formamide => Ammonia + Formate. Formamide + H2O <=> Formate + Ammonia (R00524, EC 3.5.1.49). Catalysed by formamidase: HAP48_0029295, HAP48_0032515.
Nitrile => Ammonia. Nitrile + 2 H2O <=> Carboxylate + Ammonia (R00540, EC 3.5.5.1). Catalysed by nitrilase: HAP48_0038315, HAP48_0042045.
Nitroalkane => Nitrite. Nitroalkane + H2O + Oxygen <=> Aldehyde + Nitrite + Hydrogen peroxide (R10388, EC 1.7.3.1). Catalysed by nitroalkane oxidase: HAP48_0007595.
Nitroalkane => Nitrite. Nitroalkane + H2O + Oxygen <=> Ketone + Nitrite + Hydrogen peroxide (R10389, EC 1.7.3.1). Catalysed by nitroalkane oxidase: HAP48_0007595.

Other genes on the map
HAP48_0044170: MFS transporter [K02575]
HAP48_0029875: ABC transporter substrate-binding protein [K15576]
HAP48_0046345: ABC transporter substrate-binding protein [K15576]
ntrB (HAP48_0029880): nitrate ABC transporter permease [K15577]
ntrB (HAP48_0046340): nitrate ABC transporter permease [K15577]
HAP48_0029885: ABC transporter ATP-binding protein [K15578; EC 7.3.2.4]
HAP48_0046335: ABC transporter ATP-binding protein [K15578; EC 7.3.2.4]

Compounds on the reference map, across all species
Oxygen; CO2; Ammonia; L-Glutamate; Formate; L-Glutamine; Nitrite; Carbamoyl phosphate; Hydroxylamine; Nitrate; HCO3-; Formamide; Nitric oxide; Nitrogen; Nitrile; Nitrous oxide; Cyanate; Carbamate; Hydrazine; Nitroalkane

Modules complete in this genome
Assimilatory nitrate reduction, nitrate => ammonia (M00531)
Nitrogen fixation, nitrogen => ammonia (M00175)

Related pathways
Arginine biosynthesis; Alanine, aspartate and glutamate metabolism; Cyanoamino acid metabolism; Glyoxylate and dicarboxylate metabolism; Methane metabolism
